NAD metabolism in Providencia burhodogranariea DSM 19968
Subsystem of AGORA2 Providencia burhodogranariea DSM 19968, a genome-scale metabolic model of Providencia burhodogranariea DSM 19968, version 2.01. It holds 18 reactions and 16 genes.
Reactions are grouped by the subsystem they have in other AGORA2 strains.

- L-aspartate + H2O + O2 => Hydrogen peroxide + Ammonium + Oxaloacetate in the cytoplasm. L-aspartate oxidase (EC 1.4.3.16), encoded by OOA_RS02195. MetaNetX MNXR81763.
- L-aspartate + Fumarate => H+ + Iminoaspartate + Succinate in the cytoplasm. L-aspartate oxidase (EC 1.4.3.16), no gene assigned.
- Dihydroxyacetone phosphate + Iminoaspartate => 2 H2O + phosphate + quinolinate(2-) in the cytoplasm. quinolinate synthase (EC 4.1.99.-), encoded by OOA_RS10125. MetaNetX MNXR84092.
- 2 H+ + 5-Phospho-alpha-D-ribose 1-diphosphate + quinolinate(2-) => CO2 + Nicotinate D-ribonucleotide + Diphosphate in the cytoplasm. Nicotinate-Nucleotide Diphosphorylase (Carboxylating) (EC 2.4.2.19), encoded by OOA_RS01615. Rhea 12736; KEGG R03348; MetaNetX MNXR101980.
- ATP + H+ + Nicotinate D-ribonucleotide => Deamino-NAD+ + Diphosphate in the cytoplasm. Nicotinate-Nucleotide Adenylyltransferase (EC 2.7.7.1, 2.7.7.18), encoded by OOA_RS10515. Rhea 22863; KEGG R03005; MetaNetX MNXR101978.
- ATP + Deamino-NAD+ + Ammonium => AMP + H+ + NAD+ + Diphosphate in the cytoplasm. NAD synthase (nh3) (EC 6.3.1.5, 6.3.5.1), encoded by OOA_RS02570. Rhea 21191; KEGG R00189; MetaNetX MNXR101897.
- ATP + Deamino-NAD+ + L-glutamine + H2O => AMP + L-glutamate + H+ + NAD+ + Diphosphate in the cytoplasm. NAD Synthase (Glutamine-Hydrolysing) (EC 6.3.5.1), encoded by OOA_RS02570. Rhea 24387; KEGG R00257; MetaNetX MNXR97678.
- 5,6-Dimethylbenzimidazole + Nicotinate D-ribonucleotide => N1-(5-Phospho-alpha-D-ribosyl)-5,6-dimethylbenzimidazole + H+ + Nicotinate in the cytoplasm. Nicotinate-nucleotide dimethylbenzimidazole phosphoribosyltransferase (EC 2.4.2.21), no gene assigned. MetaNetX MNXR3837.
- H+ + Nicotinate + 5-Phospho-alpha-D-ribose 1-diphosphate => Nicotinate D-ribonucleotide + Diphosphate in the cytoplasm. NAPRTase (EC 2.4.2.11), encoded by OOA_RS09160. MetaNetX MNXR101910.
- H2O + Nicotinate D-ribonucleotide => Nicotinate D-ribonucleoside + phosphate in the cytoplasm. Nicotinate D-Ribonucleotide Phosphohydrolase (EC 3.1.3.-, 3.1.3.5), encoded by OOA_RS00735 or OOA_RS03945. Rhea 30938; KEGG R03346; MetaNetX MNXR102027.
- H+ + Nicotinate + alpha-D-Ribose 1-phosphate <=> Nicotinate D-ribonucleoside + phosphate in the cytoplasm. nucleotide phosphatase (EC 2.4.2.1), encoded by OOA_RS16255 or OOA_RS18145 or OOA_RS07675. MetaNetX MNXR3856.
- L-aspartate + O2 => Hydrogen peroxide + H+ + Iminoaspartate in the cytoplasm. L-aspartate oxidase (EC 1.4.3.16), encoded by OOA_RS02195. MetaNetX MNXR81767.
- ATP + NAD+ => ADP + H+ + NADP+ in the cytoplasm. NAD Kinase (EC 2.7.1.23), no gene assigned. Rhea 18632; KEGG R00104; MetaNetX MNXR101882.
- ATP + H+ + NMN => NAD+ + Diphosphate in the cytoplasm. nicotinamide-nucleotide adenylyltransferase (EC 2.7.7.1, 2.7.7.18), encoded by OOA_RS16310. Rhea 21363; KEGG R00137; MetaNetX MNXR95841.
- ADP + H+ + NMN => ATP + N-Ribosylnicotinamide in the cytoplasm. NMN phosphatase (EC 3.1.3.2), encoded by OOA_RS16310. MetaNetX MNXR4644.
- phosphate + N-Ribosylnicotinamide <=> H+ + Nicotinamide + alpha-D-Ribose 1-phosphate in the cytoplasm. Purine-Nucleoside Phosphorylase (EC 2.4.2.-, 2.4.2.1), encoded by OOA_RS18145 or OOA_RS16255 or OOA_RS07675. KEGG R02294; MetaNetX MNXR103048.
- H2O + Nicotinamide => Nicotinate + Ammonium in the cytoplasm. nicotinamidase (EC 3.5.1.19), encoded by OOA_RS04840. MetaNetX MNXR83458.
- NAD+ + NADPH <=> NADH + NADP+ in the cytoplasm. NAD(P) transhydrogenase (B-specific) (EC 1.6.1.1), encoded by OOA_RS17650 or OOA_RS06250 or OOA_RS06245. MetaNetX MNXR3771.